MapMan bin: Protein biosynthesis > translation elongation > eEF2 mRNA-translocation factor activity > regulatory eEF2 diphthamide-modification > diphthamide synthetase (DPH6)
Species: Oryza brachyantha
Database: MapMan bin assignment (PLAZA 5.0)
Identifier: 17.5.2.2.6
Parent bin: Protein biosynthesis > translation elongation > eEF2 mRNA-translocation factor activity > regulatory eEF2 diphthamide-modification

Genes assigned to this bin (1):
- LOC102713720 (diphthine--ammonia ligase)
